# 30170.t000527 targets (part 1 of 2)

Organism: Ricinus communis
Source: PlantRegMap
Method: promoter scan with the factor's binding motif, no further support

Genes with the motif in their promoter (2806):
30068.t000022, 33275.t000001, 31349.t000001, 27586.t000001, 28577.t000003, 56647.t000002, 34884.t000001, 29917.t000050, 29792.t000005, 29701.t000030, 29747.t000036, 28435.t000001, 29956.t000005, 30076.t000251, 29675.t000009, 53810.t000001, 29827.t000132, 35498.t000002, 31678.t000002, 29931.t000010, 58842.t000001, 29176.t000005, 28647.t000002, 29732.t000006, 35746.t000002,
54900.t000001, 29908.t000059, 31562.t000001, 28944.t000002, 30179.t000003, 44410.t000001, 29100.t000005, 30170.t000558, 31846.t000001, 30054.t000017, 30131.t000447, 29196.t000003, 44638.t000003, 54390.t000001, 29411.t000002, 54885.t000001, 29805.t000010, 60276.t000002, 31086.t000001, 27847.t000003, 36685.t000001, 53398.t000001, 48072.t000001, 53289.t000001, 29647.t000054,
28942.t000002, 28226.t000039, 29630.t000032, 56269.t000001, 30138.t000007, 32244.t000001, 29844.t000166, 28003.t000004, 31543.t000001, 28176.t000006, 27436.t000017, 29964.t000004, 34677.t000003, 35848.t000001, 35992.t000001, 29660.t000004, 29912.t000145, 44776.t000001, 41434.t000001, 34984.t000001, 44638.t000001, 30190.t000082, 27835.t000002, 29912.t000040, 29949.t000001,
30142.t000024, 32556.t000001, 29751.t000117, 30147.t000701, 30190.t000525, 29154.t000011, 33407.t000002, 30076.t000199, 41870.t000001, 29845.t000001, 29992.t000031, 38390.t000001, 29070.t000006, 28166.t000051, 35371.t000002, 35094.t000002, 28725.t000002, 34741.t000002, 31691.t000001, 35396.t000001, 28067.t000004, 30388.t000002, 57280.t000002, 49085.t000001, 27770.t000002,
27758.t000011, 42431.t000001, 30190.t000249, 57574.t000001, 29090.t000003, 35826.t000002, 28521.t000003, 27960.t000002, 29929.t000113, 29921.t000001, 29912.t000157, 35398.t000003, 30827.t000001, 34023.t000001, 30140.t000004, 30170.t000047, 30374.t000001, 27675.t000002, 30156.t000021, 29950.t000010, 29706.t000010, 29968.t000015, 30128.t000366, 48361.t000002, 29716.t000007,
30174.t000563, 30055.t000016, 30936.t000002, 28438.t000002, 49854.t000003, 34210.t000002, 30246.t000001, 28725.t000004, 30169.t000095, 37964.t000001, 28072.t000001, 59259.t000001, 35429.t000001, 30170.t000527, 44572.t000001, 28094.t000003, 29739.t000126, 30336.t000001, 49539.t000001, 31435.t000001, 55794.t000001, 37482.t000002, 30098.t000001, 30174.t000546, 31461.t000001,
29439.t000004, 28162.t000005, 55879.t000002, 39703.t000001, 32940.t000001, 51468.t000001, 56654.t000001, 31475.t000001, 29825.t000011, 36096.t000001, 30170.t000661, 29022.t000001, 36028.t000002, 27431.t000003, 28323.t000003, 32102.t000001, 31730.t000003, 28812.t000003, 30024.t000032, 55459.t000002, 30174.t000241, 29827.t000005, 29747.t000020, 33297.t000002, 31102.t000003,
29841.t000154, 34894.t000001, 30116.t000016, 40126.t000001, 31475.t000002, 31012.t000002, 27689.t000005, 33333.t000001, 31082.t000001, 31339.t000002, 29932.t000009, 34823.t000002, 27990.t000002, 31507.t000001, 30561.t000002, 35505.t000001, 30073.t000018, 28515.t000004, 34900.t000001, 27983.t000006, 52116.t000001, 56652.t000001, 33522.t000001, 32751.t000001, 30217.t000002,
32506.t000001, 30131.t000276, 32414.t000002, 33429.t000003, 38717.t000001, 30008.t000016, 48625.t000001, 31867.t000001, 30008.t000026, 31346.t000001, 30376.t000001, 30170.t000668, 31415.t000001, 27715.t000006, 45681.t000002, 27423.t000001, 32864.t000001, 37750.t000002, 29703.t000075, 29967.t000006, 34382.t000002, 29912.t000258, 30748.t000001, 29590.t000002, 30284.t000002,
30634.t000002, 30169.t000389, 29095.t000001, 33220.t000002, 48204.t000001, 30145.t000002, 28901.t000005, 27883.t000005, 30493.t000002, 29801.t000046, 29168.t000017, 29931.t000007, 57355.t000001, 35692.t000001, 32531.t000001, 35966.t000001, 29705.t000024, 31049.t000001, 30128.t000487, 29716.t000014, 30147.t000703, 33593.t000001, 30713.t000001, 30147.t000468, 31440.t000002,
29823.t000013, 30180.t000018, 44001.t000002, 29680.t000072, 29838.t000023, 29629.t000048, 32476.t000002, 54425.t000002, 34558.t000001, 29958.t000002, 29822.t000032, 40180.t000001, 39114.t000002, 28093.t000008, 35730.t000001, 28421.t000006, 31102.t000002, 30147.t000326, 27791.t000001, 30024.t000060, 38404.t000002, 29629.t000030, 29848.t000216, 33296.t000002, 31101.t000001,
32759.t000001, 29709.t000032, 35681.t000002, 37864.t000002, 29923.t000016, 29842.t000102, 49355.t000002, 29439.t000010, 58888.t000002, 34608.t000001, 34522.t000002, 27518.t000001, 33960.t000003, 30138.t000064, 28751.t000001, 57818.t000001, 30190.t000113, 28845.t000001, 30076.t000187, 31618.t000003, 30699.t000001, 30167.t000022, 27623.t000008, 57574.t000002, 30078.t000108,
33053.t000002, 29620.t000005, 29628.t000041, 29917.t000061, 41713.t000001, 32810.t000002, 47040.t000001, 29838.t000092, 47913.t000001, 29598.t000019, 31890.t000002, 31193.t000001, 28883.t000025, 32146.t000002, 28226.t000046, 32706.t000001, 29949.t000005, 56427.t000002, 29804.t000061, 30174.t000340, 58861.t000001, 30128.t000018, 30549.t000001, 28020.t000002, 31409.t000003,
34404.t000001, 36412.t000001, 34155.t000002, 28493.t000002, 29588.t000006, 30071.t000013, 28207.t000006, 35209.t000001, 29719.t000020, 35645.t000001, 33454.t000002, 31730.t000001, 29060.t000003, 33821.t000002, 30147.t000432, 30677.t000001, 30128.t000011, 29625.t000050, 29648.t000039, 37501.t000001, 28192.t000012, 30357.t000001, 30162.t000033, 30169.t000356, 32892.t000002,
37553.t000001, 27444.t000003, 32568.t000001, 35969.t000001, 28226.t000037, 31375.t000001, 30128.t000346, 28323.t000002, 30147.t000103, 29877.t000025, 32164.t000003, 30093.t000002, 30178.t000016, 29308.t000011, 30068.t000057, 31603.t000001, 56393.t000002, 27964.t000020, 36227.t000001, 28616.t000006, 33382.t000001, 29609.t000001, 46385.t000002, 54814.t000002, 29794.t000145,
30846.t000001, 39903.t000001, 33309.t000002, 51198.t000001, 29693.t000075, 55516.t000001, 30147.t000637, 31618.t000002, 28909.t000003, 55721.t000001, 28458.t000003, 29629.t000035, 34920.t000001, 27940.t000011, 27712.t000004, 43265.t000001, 43345.t000002, 34930.t000002, 27676.t000001, 29994.t000006, 34714.t000002, 29842.t000064, 33388.t000001, 30008.t000014, 60395.t000002,
36270.t000002, 29637.t000045, 30068.t000066, 30026.t000030, 59950.t000001, 30360.t000001, 30075.t000018, 30143.t000028, 35628.t000001, 27542.t000002, 48309.t000001, 59722.t000001, 30073.t000073, 29983.t000141, 30147.t000638, 35794.t000001, 44525.t000003, 30373.t000002, 51467.t000001, 33496.t000001, 28429.t000002, 31440.t000001, 42789.t000001, 28920.t000002, 29176.t000002,
30200.t000011, 33451.t000002, 57218.t000001, 27983.t000005, 43949.t000002, 43540.t000002, 32479.t000001, 30180.t000001, 30026.t000015, 35870.t000002, 28211.t000001, 53094.t000001, 32625.t000001, 32027.t000001, 35132.t000001, 30174.t000187, 29757.t000030, 30073.t000038, 34297.t000002, 34356.t000002, 29827.t000111, 37475.t000001, 58671.t000002, 35434.t000002, 29527.t000003,
29637.t000044, 51482.t000001, 33371.t000001, 33261.t000002, 32049.t000001, 31619.t000001, 29983.t000055, 28039.t000001, 29100.t000007, 29844.t000100, 55436.t000001, 32775.t000002, 54665.t000001, 30074.t000059, 31273.t000001, 29666.t000059, 52611.t000001, 57925.t000001, 29841.t000135, 30055.t000086, 48468.t000001, 36466.t000002, 41347.t000001, 29385.t000001, 30027.t000019,
29932.t000005, 39040.t000001, 52043.t000001, 36057.t000001, 29827.t000069, 52958.t000001, 29804.t000072, 30174.t000250, 46385.t000003, 30003.t000023, 28961.t000001, 28155.t000002, 34882.t000001, 29716.t000013, 31730.t000002, 30170.t000369, 30347.t000001, 41832.t000001, 34804.t000001, 32480.t000002, 46975.t000001, 27985.t000009, 30938.t000001, 30206.t000025, 29764.t000019,
30170.t000183, 30136.t000044, 28324.t000005, 35486.t000003, 34079.t000001, 30129.t000019, 29010.t000007, 30903.t000002, 28966.t000005, 30174.t000522, 27490.t000003, 31478.t000003, 29792.t000004, 44684.t000002, 29756.t000033, 29940.t000006, 58829.t000002, 28943.t000002, 29726.t000093, 30190.t000195, 28226.t000021, 39726.t000001, 35264.t000001, 29757.t000023, 54272.t000001,
56517.t000001, 29742.t000078, 33390.t000001, 27653.t000001, 30170.t000164, 29351.t000003, 29662.t000010, 27985.t000057, 30147.t000653, 51563.t000001, 27629.t000003, 29742.t000077, 32531.t000002, 27466.t000001, 31329.t000001, 38705.t000003, 52297.t000001, 30162.t000035, 30267.t000001, 28833.t000007, 34985.t000002, 29719.t000017, 32679.t000001, 29869.t000021, 27431.t000005,
30131.t000238, 29804.t000073, 55201.t000002, 28650.t000007, 52913.t000001, 27930.t000002, 29738.t000023, 29904.t000037, 47432.t000001, 29739.t000190, 57322.t000001, 29611.t000011, 27504.t000023, 30190.t000111, 35462.t000002, 29889.t000097, 34851.t000001, 33005.t000002, 33535.t000002, 45138.t000001, 32276.t000002, 30057.t000002, 33943.t000001, 27798.t000014, 60170.t000001,
30733.t000001, 29633.t000034, 39635.t000001, 29794.t000024, 29923.t000031, 28382.t000003, 31218.t000001, 34178.t000001, 31063.t000002, 31820.t000001, 44650.t000002, 29568.t000017, 44978.t000001, 31725.t000001, 29848.t000159, 34442.t000002, 30394.t000002, 30421.t000002, 44777.t000002, 29917.t000006, 29974.t000010, 29794.t000142, 38299.t000001, 54140.t000001, 42862.t000001,
30068.t000119, 40249.t000001, 29795.t000002, 43718.t000001, 29609.t000016, 57300.t000001, 42645.t000001, 29736.t000052, 34254.t000001, 55098.t000001, 29794.t000127, 29818.t000005, 30455.t000001, 30042.t000029, 31073.t000001, 31562.t000002, 32603.t000001, 36019.t000002, 36421.t000001, 52297.t000002, 39952.t000001, 32791.t000001, 29631.t000049, 33645.t000001, 30075.t000031,
30682.t000001, 52801.t000001, 35088.t000001, 46647.t000001, 31167.t000002, 48478.t000001, 30179.t000024, 55175.t000001, 29648.t000088, 32244.t000004, 29611.t000013, 28156.t000002, 30597.t000001, 30169.t000022, 29682.t000034, 30131.t000199, 33590.t000001, 28320.t000013, 30170.t000495, 44773.t000002, 33484.t000001, 30147.t000619, 34658.t000003, 27708.t000002, 31089.t000001,
29851.t000034, 28941.t000003, 53641.t000001, 33451.t000003, 29883.t000032, 30726.t000002, 27530.t000006, 58888.t000001, 29728.t000022, 28592.t000006, 29585.t000018, 28901.t000003, 30148.t000070, 35566.t000001, 27712.t000002, 34092.t000002, 29816.t000011, 57681.t000001, 32289.t000002, 29612.t000002, 30190.t000130, 30169.t000238, 29844.t000046, 29801.t000007, 28330.t000001,
59552.t000001, 27471.t000020, 34235.t000002, 34439.t000001, 43345.t000001, 59592.t000001, 27440.t000001, 30444.t000002, 31273.t000002, 34415.t000001, 30042.t000013, 29844.t000088, 59466.t000002, 29968.t000033, 37689.t000002, 34462.t000002, 29703.t000086, 34403.t000001, 30131.t000184, 30570.t000001, 28703.t000001, 29900.t000088, 51078.t000001, 29838.t000096, 30350.t000001,
34931.t000001, 55223.t000002, 29631.t000002, 34132.t000002, 29917.t000012, 29031.t000003, 29333.t000048, 33847.t000002, 30169.t000096, 29630.t000025, 29912.t000095, 57372.t000001, 29805.t000074, 30967.t000001, 30131.t000416, 27394.t000004, 29724.t000047, 29726.t000055, 58438.t000001, 30169.t000242, 31457.t000001, 50873.t000002, 29827.t000037, 27823.t000002, 28333.t000030,
33925.t000001, 33079.t000002, 29056.t000002, 29794.t000166, 31870.t000001, 29221.t000001, 28913.t000003, 29646.t000003, 35954.t000001, 29729.t000037, 31678.t000001, 45552.t000001, 34443.t000002, 28532.t000002, 34741.t000001, 30138.t000243, 53212.t000001, 33794.t000002, 35014.t000001, 55571.t000001, 30162.t000028, 30206.t000022, 31025.t000001, 29830.t000056, 47882.t000002,
33464.t000001, 30610.t000001, 29737.t000015, 31358.t000002, 28373.t000004, 30190.t000131, 31773.t000002, 29822.t000144, 30131.t000068, 29168.t000023, 29527.t000002, 32859.t000002, 29851.t000006, 52611.t000002, 29835.t000015, 29613.t000001, 35209.t000003, 34620.t000001, 35734.t000001, 29848.t000107, 29651.t000016, 30597.t000003, 47025.t000001, 29904.t000001, 28935.t000001,
30912.t000002, 59520.t000001, 32301.t000001, 30147.t000666, 29927.t000018, 30986.t000001, 28506.t000002, 36136.t000001, 32300.t000002, 29610.t000019, 27924.t000003, 36406.t000001, 29974.t000004, 30428.t000001, 29822.t000153, 32382.t000004, 31139.t000001, 31058.t000002, 48123.t000001, 29031.t000005, 29648.t000077, 27616.t000002, 29801.t000178, 35482.t000001, 50332.t000001,
59176.t000002, 31825.t000001, 35958.t000001, 34763.t000001, 39941.t000001, 29688.t000013, 35875.t000001, 34832.t000002, 34832.t000001, 41255.t000001, 29950.t000051, 29680.t000057, 40142.t000002, 27640.t000002, 29748.t000011, 35885.t000003, 35212.t000001, 46950.t000001, 53118.t000001, 60128.t000001, 29119.t000003, 39578.t000001, 39736.t000001, 31213.t000001, 28913.t000002,
35473.t000001, 47132.t000001, 30845.t000002, 30170.t000054, 29912.t000060, 29188.t000002, 29682.t000035, 30113.t000005, 29271.t000001, 31392.t000002, 28466.t000002, 30766.t000001, 27462.t000002, 27473.t000001, 50997.t000002, 28657.t000015, 37256.t000001, 29990.t000004, 27574.t000003, 29462.t000004, 30128.t000215, 30190.t000274, 30111.t000027, 40772.t000002, 30544.t000001,
51000.t000001, 33526.t000002, 28752.t000013, 27712.t000001, 29773.t000004, 35484.t000001, 35950.t000002, 32815.t000002, 35861.t000001, 47909.t000002, 32496.t000004, 28993.t000001, 29933.t000086, 27398.t000005, 30054.t000034, 29087.t000002, 34356.t000001, 30870.t000001, 42064.t000002, 29647.t000092, 34542.t000001, 49961.t000002, 30055.t000048, 30072.t000048, 33092.t000002,
27798.t000011, 29751.t000002, 29847.t000014, 44413.t000001, 30076.t000099, 55237.t000001, 28829.t000002, 33707.t000001, 60098.t000001, 40709.t000001, 29126.t000001, 29794.t000161, 29624.t000001, 32289.t000001, 34973.t000002, 35107.t000001, 29794.t000197, 29912.t000310, 29598.t000014, 29443.t000006, 30643.t000001, 27755.t000002, 28964.t000003, 28596.t000001, 36215.t000001,
31388.t000001, 27654.t000003, 30131.t000365, 29154.t000009, 29631.t000031, 34387.t000003, 30198.t000030, 30114.t000017, 50227.t000001, 29983.t000089, 32236.t000001, 36563.t000001, 28658.t000001, 47019.t000001, 28489.t000003, 30261.t000001, 30048.t000011, 33907.t000001, 29841.t000150, 53704.t000001, 30005.t000009, 27490.t000001, 35620.t000002, 30068.t000040, 35507.t000002,
37131.t000001, 30174.t000144, 59896.t000001, 34493.t000001, 28334.t000002, 34024.t000001, 40142.t000003, 29033.t000003, 39284.t000001, 28320.t000069, 44090.t000001, 29811.t000015, 30068.t000076, 30658.t000001, 30079.t000013, 29004.t000004, 30354.t000001, 29158.t000009, 31185.t000001, 30935.t000002, 30076.t000198, 28756.t000002, 33018.t000001, 55526.t000001, 29822.t000035,
30122.t000002, 42300.t000001, 28382.t000002, 27675.t000005, 29706.t000063, 36098.t000001, 27509.t000003, 30316.t000001, 30131.t000415, 29726.t000126, 27561.t000011, 31966.t000001, 35751.t000002, 33184.t000001, 30078.t000005, 33675.t000001, 29657.t000003, 31256.t000002, 44241.t000001, 29751.t000124, 30027.t000040, 29742.t000010, 29983.t000117, 29762.t000021, 29648.t000004,
46385.t000001, 28110.t000001, 29100.t000003, 33333.t000002, 36940.t000001, 28962.t000007, 30658.t000002, 29844.t000190, 28966.t000009, 29917.t000022, 30008.t000013, 30147.t000045, 29056.t000005, 32717.t000001, 29993.t000006, 33384.t000001, 30074.t000039, 31644.t000002, 40724.t000001, 28943.t000003, 34340.t000002, 33832.t000001, 32761.t000001, 28320.t000047, 30726.t000003,
30607.t000002, 38390.t000002, 55831.t000001, 29907.t000006, 30190.t000149, 41769.t000001, 30131.t000164, 30131.t000272, 29917.t000079, 30148.t000004, 29330.t000002, 30938.t000002, 29666.t000028, 57574.t000003, 29813.t000009, 30586.t000001, 28492.t000017, 34377.t000001, 35094.t000001, 29930.t000021, 28140.t000003, 30066.t000007, 33804.t000001, 33053.t000001, 30147.t000296,
32823.t000002, 29612.t000013, 29813.t000082, 31508.t000002, 27645.t000003, 53553.t000001, 33309.t000003, 29814.t000023, 29841.t000159, 36596.t000001, 30128.t000350, 30265.t000002, 33987.t000001, 29634.t000095, 29780.t000065, 27839.t000002, 27575.t000001, 40835.t000001, 27384.t000002, 29912.t000173, 59152.t000001, 36016.t000001, 31181.t000001, 29485.t000007, 30365.t000001,
50857.t000001, 30169.t000192, 29726.t000019, 30440.t000003, 35256.t000001, 32526.t000003, 30131.t000359, 30174.t000332, 35197.t000001, 34355.t000002, 48414.t000001, 30689.t000001, 30076.t000064, 27446.t000025, 28223.t000002, 31025.t000002, 42964.t000001, 30394.t000001, 32992.t000001, 44381.t000001, 27749.t000004, 30131.t000126, 27490.t000002, 28281.t000017, 31969.t000001,
30025.t000026, 34898.t000001, 30058.t000007, 33005.t000001, 34605.t000002, 30066.t000001, 29927.t000035, 30020.t000013, 31877.t000002, 30073.t000077, 35794.t000002, 32492.t000002, 32656.t000001, 59334.t000002, 33698.t000001, 35002.t000001, 43215.t000001, 28543.t000012, 58365.t000001, 32713.t000001, 34122.t000001, 28740.t000001, 31058.t000001, 31422.t000002, 47744.t000001,
29983.t000145, 35782.t000001, 29772.t000001, 28325.t000001, 29018.t000001, 45358.t000001, 29822.t000178, 29825.t000007, 29822.t000176, 28644.t000011, 41973.t000001, 38030.t000001, 33371.t000002, 30146.t000053, 29647.t000079, 29794.t000131, 29629.t000016, 28603.t000006, 29820.t000039, 33674.t000001, 30128.t000378, 50329.t000001, 29100.t000006, 29382.t000001, 30221.t000034,
34926.t000001, 36014.t000001, 35486.t000004, 50477.t000001, 31782.t000001, 31843.t000001, 58886.t000002, 30147.t000288, 27923.t000004, 30071.t000004, 31742.t000001, 28224.t000001, 56861.t000001, 47198.t000001, 29317.t000001, 30148.t000046, 30169.t000235, 29760.t000007, 29964.t000005, 27683.t000001, 45878.t000001, 29619.t000014, 28596.t000002, 30190.t000499, 32507.t000001,
51554.t000003, 27477.t000004, 30170.t000467, 29794.t000151, 31743.t000002, 28725.t000007, 34589.t000002, 30170.t000639, 31419.t000001, 30068.t000009, 50352.t000002, 30170.t000520, 47961.t000002, 30190.t000478, 59806.t000002, 33309.t000001, 33161.t000002, 29848.t000165, 43409.t000001, 29827.t000118, 28946.t000001, 29983.t000163, 30659.t000001, 34254.t000003, 42000.t000001,
33108.t000002, 42033.t000001, 44738.t000001, 27477.t000007, 28806.t000006, 28320.t000037, 30206.t000013, 36487.t000002, 29757.t000036, 58671.t000001, 31627.t000001, 35088.t000002, 30200.t000014, 52778.t000001, 28629.t000011, 34574.t000001, 32866.t000001, 31062.t000001, 34937.t000001, 31422.t000001, 30445.t000001, 59743.t000001, 27880.t000003, 44295.t000002, 29842.t000029,
44849.t000001, 29983.t000124, 57390.t000001, 51620.t000002, 45974.t000001, 32299.t000001, 58392.t000001, 29596.t000036, 33819.t000002, 27923.t000003, 34920.t000002, 39420.t000002, 32665.t000002, 29647.t000078, 30174.t000123, 29726.t000049, 29827.t000144, 29794.t000198, 30171.t000001, 51919.t000001, 35102.t000002, 31587.t000001, 30147.t000233, 29900.t000043, 31608.t000001,
46351.t000001, 56393.t000001, 30055.t000095, 30099.t000021, 33100.t000002, 52898.t000002, 34151.t000002, 32244.t000003, 34852.t000001, 31237.t000001, 37768.t000002, 53907.t000001, 30190.t000048, 29929.t000285, 31565.t000001, 35081.t000001, 29912.t000010, 29940.t000002, 31028.t000001, 27472.t000015, 32140.t000001, 35492.t000001, 33412.t000001, 27958.t000002, 46556.t000001,
29660.t000023, 30138.t000126, 27438.t000001, 45147.t000001, 30076.t000079, 29643.t000014, 48128.t000001, 31067.t000001, 29848.t000166, 57238.t000002, 35486.t000002, 29739.t000170, 27567.t000004, 53704.t000002, 29923.t000051, 30685.t000002, 51598.t000001, 30076.t000259, 29680.t000093, 29647.t000042, 30170.t000502, 27660.t000004, 28768.t000004, 33828.t000001, 53869.t000002,
30131.t000398, 30675.t000001, 29100.t000002, 43325.t000001, 31187.t000002, 30589.t000001, 43183.t000001, 28466.t000001, 27394.t000010, 27709.t000003, 32463.t000001, 27397.t000001, 41498.t000002, 35002.t000002, 32710.t000001, 27530.t000005, 29693.t000110, 31236.t000002, 27401.t000017, 30193.t000006, 29933.t000062, 30204.t000021, 29589.t000057, 30174.t000220, 30076.t000125,
47221.t000001, 30937.t000001, 30128.t000499, 29848.t000180, 32252.t000001, 28961.t000002, 31181.t000002, 48030.t000001, 30014.t000018, 27674.t000002, 33064.t000001, 30063.t000034, 30169.t000187, 29684.t000001, 29619.t000002, 30128.t000514, 45808.t000001, 29889.t000049, 55459.t000001, 31066.t000001, 34355.t000001, 29350.t000003, 43554.t000001, 54768.t000001, 27918.t000002,
28422.t000001, 30055.t000010, 28596.t000004, 31927.t000001, 31253.t000001, 32769.t000002, 28550.t000001, 36128.t000001, 35286.t000002, 46263.t000001, 30076.t000001, 28492.t000014, 34416.t000002, 37731.t000001, 43638.t000001, 45655.t000001, 30180.t000030, 31531.t000001, 49085.t000002, 33111.t000003, 31464.t000002, 29780.t000076, 29929.t000241, 38761.t000001, 28617.t000009,
29836.t000001, 35471.t000001, 49792.t000002, 28961.t000003, 29877.t000009, 28226.t000049, 30152.t000013, 34419.t000002, 54814.t000001, 34522.t000003, 30155.t000010, 35543.t000001, 34120.t000001, 34900.t000002, 29056.t000004, 47581.t000001, 31478.t000002, 29999.t000006, 32463.t000004, 30128.t000214, 58523.t000001, 37768.t000001, 29827.t000019, 29596.t000037, 48817.t000002,
34387.t000001, 46781.t000001, 35102.t000001, 29633.t000001, 32262.t000001, 34919.t000003, 34734.t000003, 31129.t000002, 29912.t000037, 28752.t000008, 32213.t000001, 30128.t000457, 32990.t000001, 33863.t000001, 29757.t000043, 29628.t000032, 33134.t000001, 27518.t000007, 31113.t000001, 41973.t000002, 29900.t000046, 29819.t000002, 45029.t000001, 29933.t000008, 34234.t000001,
44360.t000001, 30170.t000730, 60351.t000001, 32284.t000001, 27672.t000004, 40586.t000001, 43183.t000002, 30558.t000001, 60465.t000001, 36462.t000001, 30598.t000002, 27476.t000001, 54071.t000001, 30174.t000052, 29733.t000012, 30128.t000506, 27777.t000019, 29392.t000002, 30130.t000008, 29732.t000009, 35899.t000002, 28374.t000002, 29017.t000001, 35462.t000001, 27567.t000002
